# Dcdc2a
Organism: Mus musculus (translated from human by orthology)
Evidence: text mining, prediction, high-throughput screens or automatic expansion of pathway diagrams; not curated as such by hand
Identifier: R4GML1

Text-mined or predicted regulation:
Transcription factors without a cited paper, each regulates transcription of Dcdc2a: Cebpa, Ctcf, Egr1, Esr1, Foxa1, Hnf4a, Prdm14, Sox2, Stat1, Tal1, Tfap2c [PAZAR, DoRothEA confidence D]; Gata3 [HOCOMOCO, PAZAR, DoRothEA confidence C]